Phosphatidylethanolamine biosynthesis in Melopsittacus undulatus

Class: Phospholipid metabolism. Proteins placed by automatic annotation (unreviewed entries).

Sub-pathway: phosphatidylethanolamine from CDP-diacylglycerol
Step 2 of 2: phosphatidylserine decarboxylase (EC 4.1.1.65). Genes: LOC101877617 (A0A8C6NEA1)
  a 1,2-diacyl-sn-glycero-3-phospho-L-serine + H(+) = a 1,2-diacyl-sn-glycero-3-phosphoethanolamine + CO2 [RHEA:20828]

Not placed at a step:
Other members. Genes: LOC101877550 (A0A8C6JEL5)
